Two-component system - Sinomonas atrocyanea
KEGG pathway satk02020
Organism: Sinomonas atrocyanea (Prokaryotes > Bacteria > Actinomycetota > Sinomonas)
The steps and any description are KEGG's general ones. This genome's genes are matched to them by orthology.
Class: Environmental Information Processing > Signal transduction

Interactions and regulation (reference wiring, genes placed by orthology)
- Orthophosphate is linked to SA2016_2986 [phoR] (relation type not given).
- Orthophosphate is linked to SA2016_0775 [senX3] (relation type not given).
- SA2016_0775 [senX3] activates SA2016_0776 [regX3] by phosphorylation.
- SA2016_0776 [regX3] induces expression of SA2016_0295 [pstS] and SA2016_0775 [senX3].
- Potassium cation activates SA2016_0903 [kdpD]/SA2016_2840 [kdpD]/SA2016_3100 [kdpD].
- SA2016_0903 [kdpD]/SA2016_2840 [kdpD]/SA2016_3100 [kdpD] activates SA2016_0904 [kdpE]/SA2016_2842 [kdpE]/SA2016_3099 [kdpE] by phosphorylation.
- SA2016_0904 [kdpE]/SA2016_2842 [kdpE]/SA2016_3099 [kdpE] induces expression of SA2016_2837 [kdpA], SA2016_2838 [kdpB] and SA2016_2839 [kdpC].
- CO is linked to SA2016_0593 [devS]/SA2016_2834 [devS] (relation type not given).
- SA2016_0593 [devS]/SA2016_2834 [devS] activates SA2016_0594 [devR] by phosphorylation.
- Nitric oxide is linked to SA2016_0593 [devS]/SA2016_2834 [devS] (relation type not given).
- SA2016_2641 [mtrB] activates SA2016_2642 [mtrA] by phosphorylation.
- SA2016_2642 [mtrA] induces expression of SA2016_0001 [dnaA].

Genes
- SA2016_2986: diguanylate cyclase [K07636; EC 2.7.13.3]
- SA2016_0775: Two-component histidine kinase SenX3 [K07768; EC 2.7.13.3]
- SA2016_0776: XRE family transcriptional regulator [K07776]
- SA2016_0295: phosphate ABC transporter substrate-binding protein [K02040]
- SA2016_0713: Flagellin [K02406]
- SA2016_0747: FliA/WhiG subfamily RNA polymerase sigma-28 subunit [K02405]
- SA2016_0732: flagellar motor protein MotA [K02556]
- SA2016_0903: Osmosensitive K+ channel signal transduction histidine kinase [K07646; EC 2.7.13.3]
- SA2016_2840: Osmosensitive K+ channel signal transduction histidine kinase [K07646; EC 2.7.13.3]
- SA2016_3100: histidine kinase [K07646; EC 2.7.13.3]
- SA2016_0904: Two component transcriptional regulator, winged helix family [K07667]
- SA2016_2842: Two component transcriptional regulator, winged helix family [K07667]
- SA2016_3099: Two component transcriptional regulator, winged helix family [K07667]
- SA2016_2837: Potassium-transporting ATPase A chain [K01546]
- SA2016_2838: Potassium-transporting ATPase B chain [K01547; EC 7.2.2.6]
- SA2016_2839: Potassium-transporting ATPase C chain [K01548]
- SA2016_1972: cytochrome oxidase assembly protein [K02259; EC 1.17.99.9]
- SA2016_2663: signal protein PDZ [K08372; EC 3.4.21.-]
- SA2016_2641: histidine kinase [K07654; EC 2.7.13.3]
- SA2016_2642: Two-component response regulator MtrA [K07670]
- SA2016_0001: chromosomal replication initiation protein [K02313]
- SA2016_2596: D-alanyl-D-alanine carboxypeptidase [K07260; EC 3.4.17.14]
- SA2016_3953: Vancomycin resistance protein [K18346]
- SA2016_1632: citrate lyase subunit beta [K01644; EC 4.1.3.34]
- SA2016_3091: Putative citrate lyase beta subunit [K01644; EC 4.1.3.34]
- SA2016_3332: malate dehydrogenase [K00027; EC 1.1.1.38]
- SA2016_3622: Malate dehydrogenase (Oxaloacetate decarboxylating) [K00027; EC 1.1.1.38]
- SA2016_3041: Nitrate reductase Z subunit alpha [K00370; EC 1.7.5.1, 1.7.99.-]
- SA2016_3040: Nitrate reductase Z subunit beta [K00371; EC 1.7.5.1, 1.7.99.-]
- SA2016_3038: nitrate reductase [K00374; EC 1.7.5.1, 1.7.99.-]
- SA2016_3039: nitrate reductase [K00373]
- SA2016_0746: hypothetical protein [K03563]
- SA2016_0593: hypothetical protein [K07682; EC 2.7.13.3]
- SA2016_2834: histidine kinase [K07682; EC 2.7.13.3]
- SA2016_0594: LuxR family transcriptional regulator [K07695]
- SA2016_2600: hypothetical protein [K02651]
- SA2016_2961: Flp/Fap pilin component [K02651]
- SA2016_2969: hypothetical protein [K02651]
- SA2016_2982: hypothetical protein [K02651]
- SA2016_2983: pilus assembly protein [K02651]
- SA2016_2964: hypothetical protein [K02279]
- SA2016_2979: flagellar basal body P-ring biosynthesis protein FlgA [K02279]
- SA2016_2965: pilus assembly protein CpaE [K02282]
- SA2016_2977: pilus assembly protein CpaE [K02282]
- SA2016_2603: Type II secretion system protein E [K02283; EC 7.4.2.8]
- SA2016_2966: Type II secretion system protein E [K02283; EC 7.4.2.8]
- SA2016_2976: CpaF pilus assembly protein, ATPase CpaF [K02283; EC 7.4.2.8]
- SA2016_3296: Type II/IV secretion system family protein [K02283; EC 7.4.2.8]
- SA2016_2602: type II secretion system protein F [K12510]
- SA2016_2967: type II secretion system protein F [K12510]
- SA2016_2975: type II secretion system protein F [K12510]
- SA2016_3295: hypothetical protein [K12510]
- SA2016_2601: Bacterial type II secretion system F domain protein [K12511]
- SA2016_2968: secretion system protein [K12511]
- SA2016_2974: secretion system protein [K12511]
- SA2016_3294: Type II secretion system protein [K12511]
- SA2016_2398: Nitrogen regulatory protein P-II [K04751]
- SA2016_2400: nitrogen regulatory protein P-II 1 [K04751]
- SA2016_1832: Glutamine synthetase [K01915; EC 6.3.1.2]
- SA2016_1835: Glutamine synthetase [K01915; EC 6.3.1.2]
- SA2016_0043: Short-chain fatty acids transporter [K02106]
- SA2016_1982: 3-ketoacyl-CoA thiolase Acetyl-CoA acetyltransferase [K00626; EC 2.3.1.9]
- SA2016_2015: Acetyl-CoA acyltransferase [K00626; EC 2.3.1.9]
- SA2016_2252: Acetyl-CoA acetyltransferase [K00626; EC 2.3.1.9]
- SA2016_3032: acetyl-CoA acetyltransferase [K00626; EC 2.3.1.9]
- SA2016_3079: acetyl-CoA acetyltransferase [K00626; EC 2.3.1.9]
- SA2016_3267: acetyl-CoA acetyltransferase [K00626; EC 2.3.1.9]
- SA2016_1770: C4-dicarboxylate transporter [K11103]
- SA2016_3677: sodium:dicarboxylate symporter [K11103]
- SA2016_3312: Transcriptional regulator, Crp/Fnr family [K10914]
- SA2016_3400: glutaminase [K01425; EC 3.5.1.2]
- SA2016_3872: Cytochrome B6 [K00412]
- SA2016_1856: cytochrome BD ubiquinol oxidase subunit I [K00425; EC 7.1.1.7]
- SA2016_1857: Cytochrome d ubiquinol oxidase, subunit II [K00426; EC 7.1.1.7]
- SA2016_3189: Low molecular weight phosphotyrosine protein phosphatase [K25307; EC 3.1.3.48]
- SA2016_3378: protein tyrosine phosphatase [K25307; EC 3.1.3.48]
- SA2016_1003: UDP-N-acetylglucosamine 2-epimerase [K01791; EC 5.1.3.14]
